Tyrosine, Tryptophan, and Phenylalanine Metabolism in Flaviramulus basaltis DSM 18180
Subsystem of EMBL GEMs Flaviramulus basaltis DSM 18180, a genome-scale metabolic model of Flaviramulus basaltis DSM 18180. It holds 23 reactions and 21 genes.
The model file names no subsystems; reactions are grouped by the subsystem or pathway that their identifiers have in BiGG, VMH, KEGG or MetaCyc, so a group may be only a fragment of its pathway.

1. 3-deoxy-D-arabino-heptulosonate 7-phosphate synthetase, EC 2.5.1.54
   D-Erythrose 4-phosphate + H2O + Phosphoenolpyruvate -> 2-Dehydro-3-deoxy-D-arabino-heptonate 7-phosphate + Phosphate  (cytosol)
   Genes: WP_072400885.1

2. 3-dehydroquinate synthase, EC 4.2.3.4
   2-Dehydro-3-deoxy-D-arabino-heptonate 7-phosphate -> 3-Dehydroquinate + Phosphate  (cytosol)
   Genes: WP_072401015.1 or WP_072401212.1

3. 3-dehydroquinate dehydratase, irreversible, EC 4.2.1.10
   3-Dehydroquinate -> 3-Dehydroshikimate + H2O  (cytosol)
   Genes: WP_072403297.1

4. Shikimate dehydrogenase, EC 1.1.1.282
   3-Dehydroshikimate + H+ + NADPH <-> NADP+ + Shikimate  (cytosol)
   Genes: WP_072401486.1

5. Shikimate kinase, EC 2.7.1.71
   ATP + Shikimate -> ADP + H+ + Shikimate 5-phosphate  (cytosol)
   Genes: WP_072403702.1

6. 3-phosphoshikimate 1-carboxyvinyltransferase, EC 2.5.1.19
   Phosphoenolpyruvate + Shikimate 5-phosphate <-> 5-O-(1-Carboxyvinyl)-3-phosphoshikimate + Phosphate  (cytosol)
   Genes: WP_072400892.1

7. Chorismate synthase, EC 4.2.3.5
   5-O-(1-Carboxyvinyl)-3-phosphoshikimate -> Chorismate + Phosphate  (cytosol)
   Genes: WP_072401309.1

8. Anthranilate synthase, EC 4.1.3.27
   Chorismate + L-Glutamine -> Anthranilate + L-Glutamate + H+ + Pyruvate  (cytosol)
   Genes: WP_072402215.1 or WP_072402219.1 or (WP_072402215.1 and WP_072402217.1)

9. Anthranilate phosphoribosyltransferase, EC 2.4.2.18
   Anthranilate + 5-Phospho-alpha-D-ribose 1-diphosphate -> Diphosphate + N-(5-Phospho-D-ribosyl)anthranilate  (cytosol)
   Genes: WP_072402215.1 or WP_072402219.1

10. Phosphoribosylanthranilate isomerase (irreversible), EC 5.3.1.24
   N-(5-Phospho-D-ribosyl)anthranilate -> 1-(2-Carboxyphenylamino)-1-deoxy-D-ribulose 5-phosphate  (cytosol)

11. Indole-3-glycerol-phosphate synthase, EC 4.1.1.48
   1-(2-Carboxyphenylamino)-1-deoxy-D-ribulose 5-phosphate + H+ -> C'-(3-Indolyl)-glycerol 3-phosphate + CO2 + H2O  (cytosol)
   Genes: WP_072402221.1

12. Tryptophan synthase (indoleglycerol phosphate), EC 4.2.1.20
   C'-(3-Indolyl)-glycerol 3-phosphate + L-Serine -> Glyceraldehyde 3-phosphate + H2O + L-Tryptophan  (cytosol)
   Genes: WP_072402225.1 or (WP_072402223.1 and WP_072402225.1)

13. Tryptophan synthase (indoleglycerol phosphate), EC 4.2.1.20
   C'-(3-Indolyl)-glycerol 3-phosphate -> Glyceraldehyde 3-phosphate + Indole  (cytosol)
   Genes: WP_072402225.1

14. Tryptophan synthase (indole), EC 4.2.1.20
   Indole + L-Serine -> H2O + L-Tryptophan  (cytosol)
   Genes: WP_072402223.1

15. Phenylalanine transaminase, EC 2.6.1.9
   2-Oxoglutarate + L-Phenylalanine <-> L-Glutamate + Phenylpyruvate  (cytosol)
   Genes: WP_072400883.1 or WP_072401143.1 or WP_072402913.1 or WP_072402976.1 or WP_072403722.1

16. Tyrosine transaminase, EC 2.6.1.1, 2.6.1.5, 2.6.1.57
   2-Oxoglutarate + L-Tyrosine <-> 3-(4-Hydroxyphenyl)pyruvate + L-Glutamate  (cytosol)
   Genes: WP_072400883.1 or WP_072401143.1 or WP_072402913.1 or WP_072402976.1

17. Indolepyruvate ferredoxin oxidoreductase (hydroxyphenylpyvurate)
   3-(4-Hydroxyphenyl)pyruvate + CoA + Ferredoxin (oxidized form 4:2) <-> CO2 + H+ + 4 Hydroxyphenylacetyl CoA C29H42N7O18P3S + Ferredoxin (reduced form 4:2)  (cytosol)

18. Indolepyruvate ferredoxin oxidoreductase (phenylpyvurate)
   CoA + Phenylpyruvate + Ferredoxin (oxidized form 4:2) <-> CO2 + H+ + Phenylacetyl-CoA + Ferredoxin (reduced form 4:2)  (cytosol)

19. Indolepyruvate ferredoxin oxidoreductase
   CoA + Indolepyruvate + Ferredoxin (oxidized form 4:2) <-> CO2 + H+ + Ferredoxin (reduced form 4:2) + S-2-(indol-3-yl)acetyl-CoA  (cytosol)

20. Chorismate mutase, EC 5.4.99.5
   Chorismate -> Prephenate  (cytosol)
   Genes: WP_072400882.1 or WP_072400885.1

21. Prephenate dehydrogenase, EC 1.3.1.12
   NAD+ + Prephenate -> 3-(4-Hydroxyphenyl)pyruvate + CO2 + NADH  (cytosol)
   Genes: WP_072400884.1

22. Prephenate dehydratase, EC 4.2.1.91
   H+ + Prephenate -> CO2 + H2O + Phenylpyruvate  (cytosol)
   Genes: WP_072400882.1

23. Indole 3 pyruvate decarboxylase, EC 4.1.1.74
   H+ + Indolepyruvate <-> CO2 + Indole 3 acetaldehyde  (cytosol)

Genes: WP_072402215.1, WP_072402219.1, WP_072402217.1, WP_072400882.1, WP_072400885.1, WP_072401309.1, WP_072401015.1, WP_072401212.1, WP_072403297.1, WP_072402221.1, WP_072400883.1, WP_072401143.1, WP_072402913.1, WP_072402976.1, WP_072403722.1, WP_072400884.1, WP_072400892.1, WP_072401486.1, WP_072403702.1, WP_072402225.1, WP_072402223.1